One subsystem of Gut microbiome atlas model msp_0973, a genome-scale metabolic model of unclassified Erysipelotrichaceae (metagenomic species pangenome msp_0973): 4 reactions.
The model file names no subsystems; reactions are grouped by the subsystem or pathway that their identifiers have in BiGG, VMH, KEGG or MetaCyc, so a group may be only a fragment of its pathway.

reaction | equation | compartment | EC | gene rule | PMID
ATP:carbamate phosphotransferase | ADP + Carbamoylphosphate => ATP + H+ + Carbamate | cytosol | 2.7.2.2 | - | -
ammonium-hydroxide:NADP+ oxidoreductase | H2O + 3 NAD + NH4OH => 3 NADH + 3 H+ + Nitrite | cytosol | 1.7.1.4 | - | -
Ammonia:ferredoxin oxidoreductase | 8 H+ + Nitrite + 6 Reducedferredoxin => 2 H2O + NH3 + 6 Oxidizedferredoxin | cytosol | 1.7.7.1 | - | -
ethylnitronate:oxygen 2-oxidoreductase (nitrite-forming) | O2 + FMNH2 + Ethylnitronate => H2O + FMN + Acetaldehyde + Nitrite | cytosol | 1.13.12.16 | - | -

Subsystem: Nitrogen metabolism